One carbon pool by folate - Thermococcus indicus
KEGG pathway tic00670
Organism: Thermococcus indicus (Prokaryotes > Archaea > Methanobacteriota > Thermococcus)
The steps and any description are KEGG's general ones. This genome's genes are matched to them by orthology.
Class: Metabolism > Metabolism of cofactors and vitamins

Methionine degradation (module M00035, partly present)
(1) L-Methionine => S-Adenosyl-L-methionine. Orthophosphate + Diphosphate + S-Adenosyl-L-methionine <=> ATP + L-Methionine + H2O (R00177, EC 2.5.1.6). Catalysed by S-adenosylmethionine synthetase: FH039_06155.
(2) S-Adenosyl-L-methionine => S-Adenosyl-L-homocysteine. Reaction R04858. No gene is listed for this step.
(3) S-Adenosyl-L-homocysteine => L-Homocysteine. S-Adenosyl-L-homocysteine + H2O <=> Adenosine + L-Homocysteine (R00192, EC 3.13.2.1). Catalysed by adenosylhomocysteinase: FH039_10165.
(4) L-Serine + L-Homocysteine => L-Cystathionine. Reaction R01290. No gene is listed for this step.

Further reactions
Tetrahydrofolate <=> 5,10-Methylenetetrahydrofolate. 5,10-Methylenetetrahydrofolate + Glycine + H2O <=> Tetrahydrofolate + L-Serine (R00945, EC 2.1.2.1). Catalysed by glycine hydroxymethyltransferase: FH039_07030.
Tetrahydrofolate <=> 5,10-Methylenetetrahydrofolate. [Protein]-S8-aminomethyldihydrolipoyllysine + Tetrahydrofolate <=> Dihydrolipoylprotein + 5,10-Methylenetetrahydrofolate + Ammonia (R04125, EC 2.1.2.10). Catalysed by glycine cleavage system T protein (aminomethyltransferase): gcvT (FH039_11890).
5,10-Methenyltetrahydrofolate => Folinic acid. Folinic acid <=> 5,10-Methenyltetrahydrofolate + H2O (R02300, EC 2.1.2.10). Catalysed by glycine cleavage system T protein (aminomethyltransferase): gcvT.

Other genes on the map
FH039_04180: aminomethyl-transferring glycine dehydrogenase subunit GcvPA [K00282; EC 1.4.4.2]
FH039_04175: glycine dehydrogenase subunit 2 [K00283; EC 1.4.4.2]
gcvH (FH039_10960): glycine cleavage system protein GcvH [K02437]
